microRNA family: miR-299-5p (seed GGUUUAC)
Species: Macaca mulatta
Database: TargetScanHuman 8.0
Description: Members: mml-miR-299-5p UGGUUUACCGUCCCACAUACAU
Method: default predictions from seed matches in 3' UTRs; a lower score predicts stronger repression; sites lie in this species' sequence aligned to the human 3' UTR, and genes are matched by the human symbol

Cumulative weighted context++ score -0.4 or lower (14):
OSTN, DTWD2, CDC16, SIAH1, GNPTG, LYRM1, C9orf129, ROBO1, C5orf27, CHCHD4, CCNG1, SKIC3, GLUD2, CRIPTO

Score from -0.4 to -0.2 (58):
ABCD3 CALU CASK CDHR5 CMTM8 CNOT3 CPEB2 CS DCTN4 DPYSL3 ELN ERLIN2 FAM53C FAR1 GOSR1 GRSF1 H3F3B HACD3 HCN1 HSPA2 IKZF2 IPO13 IQGAP2 JDP2 LAMP3
LYZL4 MAP3K8 MAT2A MLANA NPAT ORMDL1 OSER1 PCDH8 PHIP PURB RAD21 RBPJ RRAGC SCN2A SGK1 SHISA9 SLC11A2 SLC2A2 SLC38A9 SOCS5 SOX4 SRR STX16 SULT4A1 TIMM9
TIPARP UBE2J2 UTP25 VANGL1 VEZF1 WAC WFDC10A ZDHHC5

Score weaker than -0.2, or not scored (194):
MTDH, RNF220, MTMR9, SMIM7, CLCN5, KARS1, EMC3, CLUH, HDAC5, TSPAN2, ATP2B2, PI15, SP2, IL1RAP, FBXL3, DLG3, TCEAL8, LHFPL2, ALG6, COLEC10, PERP, PTPRF, EFNA4, KNSTRN, MEF2A,
TCERG1, LPGAT1, RIMKLA, ABR, CSGALNACT1, MPHOSPH8, PSD3, NAA50, MYOCD, DDI2, ITGA9, NSL1, SDK1, BACE2, PLXNC1, THAP6, ELL2, GLI3, CRTAP, FAM135B, NDUFB9, UQCC1, TP53INP2, ITIH5, SNX12,
BACE1, FOXP4, RAB11FIP1, NR2F2, MAFG, MUC16, AFF3, CTCF, VCP, TNFAIP8, ROCK1, SRSF7, H2AZ2, SMG6, HDAC4, DGAT2, CD83, FREM2, TARDBP, ISM2, ABL2, BAZ2B, TTLL7, UBE2G1, CHSY1,
TXLNA, ACTN4, BTRC, EDNRB, PUM2, QTMAN, PTCHD4, CTA-299D3.8, ERBB3, TTYH2, EIF2B2, NAV3, KDM7A, ABHD5, PAX8, MARCKS, MAP3K2, UHMK1, CREBZF, NDC1, TBL1XR1, DST, SEZ6L2, LPAR2, RASSF8,
TIMM22, ZBTB39, PAPPA2, COL23A1, TMX3, GHR, KDM4A, KCNC2, EMC2, DDHD2, WNK3, TNPO1, TRAF3, SP1, SLC25A4, PTCHD3, SCLT1, FGB, FST, RAP2C, CCAR2, RFX5, ZDHHC9, PPP1CB, SNX2,
PROX1, ADGRL2, SEC63, LMX1B, HIPK3, RORB, SSR1, CTIF, RNF150, RNF144A, CECR2, TENT5C, CEP63, PPP2R5A, ULK2, NSD1, DIAPH2, SNX24, ZFX, TLL1, GOLGA1, FOXD1, PRKAR2A, CYP20A1, FBXL2,
KLF3, POFUT4, GUCA2A, KDM4B, SIK2, VLDLR, TEAD1, NCKAP1L, PRDM16, KPNA1, CEP350, RSBN1, PBX2, TNIK, HIC2, C11orf30, SNX6, ABCC1, EXOC7, AKAP10, CCND2, PTGIS, PCSK2, CCSER2, ACTC1,
ESR1, MIER1, DRC9, PPM1F, CLOCK, MEGF6, BHLHE41, KDM5A, SH3BP4, GABPA, ZBTB10, OXA1L, GSR, CCDC50, RER1, ANKRD44, SLC30A1, NUFIP2, MLLT1
